Valine, leucine, and isoleucine metabolism in Nocardiopsis xinjiangensis YIM 90004
Subsystem of EMBL GEMs Nocardiopsis xinjiangensis YIM 90004, a genome-scale metabolic model of Nocardiopsis xinjiangensis YIM 90004. It holds 15 reactions and 17 genes.
The model file names no subsystems; reactions are grouped by the subsystem or pathway that their identifiers have in BiGG, VMH, KEGG or MetaCyc, so a group may be only a fragment of its pathway.

1. Acetolactate synthase, EC 2.2.1.6
   H+ + 2 Pyruvate => (S)-2-Acetolactate + CO2  (cytosol)
   Genes: WP_017608026.1 or (WP_017607862.1 and WP_026127222.1) or (WP_017611345.1 and WP_026127222.1)

2. Ketol-acid reductoisomerase (2,3-dihydroxy-3-methylbutanoate), EC 1.1.1.86
   (R)-2,3-Dihydroxy-3-methylbutanoate + NADP+ <=> (S)-2-Acetolactate + H+ + NADPH  (cytosol)
   Genes: WP_017611347.1

3. Dihydroxy-acid dehydratase (2,3-dihydroxy-3-methylbutanoate), EC 4.2.1.9
   (R)-2,3-Dihydroxy-3-methylbutanoate => 3-Methyl-2-oxobutanoate + H2O  (cytosol)
   Genes: WP_017607759.1 or WP_017608863.1 or WP_026126895.1

4. 2-isopropylmalate synthase, EC 2.3.3.13
   3-Methyl-2-oxobutanoate + Acetyl-CoA + H2O => 3-Carboxy-3-hydroxy-4-methylpentanoate + CoA + H+  (cytosol)
   Genes: WP_017608809.1 or WP_017610906.1 or WP_017611356.1

5. 2-isopropylmalate hydratase, EC 4.2.1.33
   2-Isopropylmaleate + H2O <=> 3-Carboxy-3-hydroxy-4-methylpentanoate  (cytosol)
   Genes: WP_017611362.1 and WP_017611363.1

6. Valine transaminase, EC 2.6.1.6
   2-Oxoglutarate + L-Valine <=> 3-Methyl-2-oxobutanoate + L-Glutamate  (cytosol)
   Genes: WP_017609061.1 or WP_017611355.1

7. Isoleucine transaminase, EC 2.6.1.42
   2-Oxoglutarate + L-Isoleucine <=> (S)-3-Methyl-2-oxopentanoate + L-Glutamate  (cytosol)
   Genes: WP_017609061.1 or WP_017611355.1

8. Leucine transaminase, EC 2.6.1.67
   2-Oxoglutarate + L-Leucine <=> 4-Methyl-2-oxopentanoate + L-Glutamate  (cytosol)
   Genes: WP_017609061.1 or WP_017611355.1

9. 3-isopropylmalate dehydrogenase, EC 1.1.1.85
   3-Carboxy-2-hydroxy-4-methylpentanoate + NAD+ => 3-Carboxy-4-methyl-2-oxopentanoate + H+ + NADH  (cytosol)
   Genes: WP_017611354.1

10. 2-Oxo-4-methyl-3-carboxypentanoate decarboxylation, EC 1.1.1.85
   3-Carboxy-4-methyl-2-oxopentanoate + H+ => 4-Methyl-2-oxopentanoate + CO2  (cytosol)
   Genes: none (spontaneous)

11. 3-isopropylmalate dehydratase, EC 4.2.1.33
   3-Carboxy-2-hydroxy-4-methylpentanoate <=> 2-Isopropylmaleate + H2O  (cytosol)
   Genes: WP_017611362.1 and WP_017611363.1

12. L-threonine deaminase, EC 4.3.1.19
   L-Threonine => 2-Oxobutanoate + Ammonium  (cytosol)
   Genes: WP_017607529.1

13. 2-aceto-2-hydroxybutanoate synthase, EC 2.2.1.6
   2-Oxobutanoate + H+ + Pyruvate => (S)-2-Aceto-2-hydroxybutanoate + CO2  (cytosol)

14. Ketol-acid reductoisomerase (2-Acetolactate), EC 1.1.1.86
   (S)-2-Aceto-2-hydroxybutanoate + H+ + NADPH <=> (R)-2,3-Dihydroxy-3-methylpentanoate + NADP+  (cytosol)
   Genes: WP_017611347.1

15. Dihydroxy-acid dehydratase (2,3-dihydroxy-3-methylpentanoate), EC 4.2.1.9
   (R)-2,3-Dihydroxy-3-methylpentanoate => (S)-3-Methyl-2-oxopentanoate + H2O  (cytosol)
   Genes: WP_017607759.1 or WP_017608863.1

Genes: WP_017608026.1, WP_017607862.1, WP_026127222.1, WP_017611345.1, WP_017607759.1, WP_017608863.1, WP_026126895.1, WP_017609061.1, WP_017611355.1, WP_017611354.1, WP_017611362.1, WP_017611363.1, WP_017608809.1, WP_017610906.1, WP_017611356.1, WP_017611347.1, WP_017607529.1